# Cytoskeleton organisation > actin and tubulin folding > Prefoldin co-chaperone complex > component PFD3

Organism: Zoysia japonica ssp. nagirizaki
Source: MapMan bin assignment (PLAZA 5.0)

Genes assigned to this bin (1):
- Zjn_sc00038.1.g02220.1.sm.mkhc

Identifier: 20.3.2.3
Parent bin: Cytoskeleton organisation > actin and tubulin folding > Prefoldin co-chaperone complex
